A KEGG organism pathway
Organism: Shewanella glacialimarina (Prokaryotes > Bacteria > other Gammaproteobacteria > Shewanella)
Derived from the reference map by orthology, which does not show that the pathway is active here.

## Reaction sequence 1
1) Phosphoenolpyruvate + D-Erythrose 4-phosphate => 2-Dehydro-3-deoxy-D-arabino-heptonate 7-phosphate. Phosphoenolpyruvate + D-Erythrose 4-phosphate + H2O <=> 2-Dehydro-3-deoxy-D-arabino-heptonate 7-phosphate + Orthophosphate (R01826, EC 2.5.1.54). Catalysed by 3-deoxy-7-phosphoheptulonate synthase: FJ709_04885, FJ709_07860, aroG (FJ709_15675).
2) 2-Dehydro-3-deoxy-D-arabino-heptonate 7-phosphate => 3-Dehydroquinate. 2-Dehydro-3-deoxy-D-arabino-heptonate 7-phosphate <=> 3-Dehydroquinate + Orthophosphate (R03083, EC 4.2.3.4). Catalysed by 3-dehydroquinate synthase: aroB (FJ709_01635).
3) 3-Dehydroquinate <=> 3-Dehydroshikimate. 3-Dehydroquinate <=> 3-Dehydroshikimate + H2O (R03084, EC 4.2.1.10). Catalysed by 3-dehydroquinate dehydratase II: aroQ (FJ709_02190).
4) 3-Dehydroshikimate <=> Shikimate. Shikimate + NADP+ <=> 3-Dehydroshikimate + NADPH + H+ (R02413, EC 1.1.1.25). Catalysed by shikimate dehydrogenase: aroE (FJ709_00185).
5) Shikimate => Shikimate 3-phosphate. ATP + Shikimate <=> ADP + Shikimate 3-phosphate (R02412, EC 2.7.1.71). Catalysed by shikimate kinase: aroK (FJ709_01630).
6) Shikimate 3-phosphate <=> 5-O-(1-Carboxyvinyl)-3-phosphoshikimate. Phosphoenolpyruvate + Shikimate 3-phosphate <=> Orthophosphate + 5-O-(1-Carboxyvinyl)-3-phosphoshikimate (R03460, EC 2.5.1.19). Catalysed by 3-phosphoshikimate 1-carboxyvinyltransferase: aroA (FJ709_09835).
7) 5-O-(1-Carboxyvinyl)-3-phosphoshikimate => Chorismate. 5-O-(1-Carboxyvinyl)-3-phosphoshikimate <=> Chorismate + Orthophosphate (R01714, EC 4.2.3.5). Catalysed by chorismate synthase: aroC (FJ709_05710).

## Reaction sequence 2
1) Chorismate => Anthranilate. Chorismate + Ammonia <=> Anthranilate + Pyruvate + H2O (R00985, EC 4.1.3.27). Catalysed by anthranilate synthase component I: FJ709_12145; anthranilate synthase component II: FJ709_12150. Alternatively: Chorismate + L-Glutamine <=> Anthranilate + Pyruvate + L-Glutamate (R00986, EC 4.1.3.27). Catalysed by anthranilate synthase component I: FJ709_12145; anthranilate synthase component II: FJ709_12150.
2) Anthranilate <=> N-(5-Phospho-D-ribosyl)anthranilate. N-(5-Phospho-D-ribosyl)anthranilate + Diphosphate <=> Anthranilate + 5-Phospho-alpha-D-ribose 1-diphosphate (R01073, EC 2.4.2.18). Catalysed by anthranilate phosphoribosyltransferase: trpD (FJ709_12155).
3) N-(5-Phospho-D-ribosyl)anthranilate <=> 1-(2-Carboxyphenylamino)-1-deoxy-D-ribulose 5-phosphate (R03509, EC 5.3.1.24). Catalysed by indole-3-glycerol phosphate synthase / phosphoribosylanthranilate isomerase: trpCF (FJ709_12160).
4) 1-(2-Carboxyphenylamino)-1-deoxy-D-ribulose 5-phosphate <=> Indoleglycerol phosphate. 1-(2-Carboxyphenylamino)-1-deoxy-D-ribulose 5-phosphate <=> Indoleglycerol phosphate + CO2 + H2O (R03508, EC 4.1.1.48). Catalysed by indole-3-glycerol phosphate synthase / phosphoribosylanthranilate isomerase: trpCF.
5) Indoleglycerol phosphate <=> L-Tryptophan. L-Serine + Indoleglycerol phosphate <=> L-Tryptophan + D-Glyceraldehyde 3-phosphate + H2O (R02722, EC 4.2.1.20). Catalysed by tryptophan synthase alpha chain: trpA (FJ709_12170); tryptophan synthase beta chain: trpB (FJ709_12165).

## Reaction sequence 3
1) Chorismate <=> Prephenate (R01715, EC 5.4.99.5). Catalysed by chorismate mutase / prephenate dehydratase: FJ709_04900; chorismate mutase / prephenate dehydrogenase: tyrA (FJ709_04890).
2) Prephenate => Phenylpyruvate. Prephenate <=> Phenylpyruvate + H2O + CO2 (R01373, EC 4.2.1.51). Catalysed by chorismate mutase / prephenate dehydratase: FJ709_04900.
3) Phenylpyruvate <=> L-Phenylalanine. L-Phenylalanine + 2-Oxoglutarate <=> Phenylpyruvate + L-Glutamate (R00694, EC 2.6.1.1, 2.6.1.57, 2.6.1.9). Catalysed by aspartate aminotransferase: FJ709_09840; histidinol-phosphate aminotransferase: FJ709_10930; aromatic-amino-acid transaminase: FJ709_09600.

## Reaction sequence 4
1) Chorismate <=> Prephenate. Reaction R01715 (FJ709_04900, tyrA), as in step 1 of reaction sequence 3.
2) Prephenate <=> 3-(4-Hydroxyphenyl)pyruvate. Prephenate + NAD+ <=> 3-(4-Hydroxyphenyl)pyruvate + CO2 + NADH + H+ (R01728, EC 1.3.1.12). Catalysed by chorismate mutase / prephenate dehydrogenase: tyrA.
3) 3-(4-Hydroxyphenyl)pyruvate <=> L-Tyrosine. L-Tyrosine + 2-Oxoglutarate <=> 3-(4-Hydroxyphenyl)pyruvate + L-Glutamate (R00734, EC 2.6.1.1, 2.6.1.57, 2.6.1.9). Catalysed by aspartate aminotransferase: FJ709_09840; histidinol-phosphate aminotransferase: FJ709_10930; aromatic-amino-acid transaminase: FJ709_09600.

## Further reactions
Prephenate => L-Arogenate. Oxaloacetate + L-Arogenate <=> L-Aspartate + Prephenate (R01731, EC 2.6.1.57). Catalysed by aromatic-amino-acid transaminase: FJ709_09600.
L-Arogenate => L-Phenylalanine. L-Arogenate <=> L-Phenylalanine + H2O + CO2 (R00691, EC 4.2.1.51). Catalysed by chorismate mutase / prephenate dehydratase: FJ709_04900.
Indoleglycerol phosphate <=> Indole. Indoleglycerol phosphate <=> Indole + D-Glyceraldehyde 3-phosphate (R02340, EC 4.2.1.20). Catalysed by tryptophan synthase alpha chain: trpA; tryptophan synthase beta chain: trpB.
Indole => L-Tryptophan. L-Serine + Indole <=> L-Tryptophan + H2O (R00674, EC 4.2.1.20). Catalysed by tryptophan synthase alpha chain: trpA; tryptophan synthase beta chain: trpB.
L-Phenylalanine => L-Tyrosine. Tetrahydrobiopterin + L-Phenylalanine + Oxygen <=> Dihydrobiopterin + L-Tyrosine + H2O (R01795, EC 1.14.16.1). Catalysed by phenylalanine-4-hydroxylase: FJ709_07735.

## Compounds on the reference map, across all species
Phosphoenolpyruvate; L-Tryptophan; L-Phenylalanine; L-Tyrosine; Anthranilate; 5-Phospho-alpha-D-ribose 1-diphosphate; Phenylpyruvate; 3,4-Dihydroxybenzoate; Chorismate; Prephenate; D-Erythrose 4-phosphate; Quinate; D-Fructose 1,6-bisphosphate; L-Aspartate 4-semialdehyde; Indole; Shikimate; 3-Hydroxybenzoate; L-Arogenate; 3-Dehydroquinate; D-Fructose 1-phosphate; 3-(4-Hydroxyphenyl)pyruvate; 5-O-(1-Carboxyvinyl)-3-phosphoshikimate; 1-(2-Carboxyphenylamino)-1-deoxy-D-ribulose 5-phosphate; 3-Dehydroshikimate; Shikimate 3-phosphate; Indoleglycerol phosphate; N-(5-Phospho-D-ribosyl)anthranilate; 2-Dehydro-3-deoxy-D-arabino-heptonate 7-phosphate; 6-Deoxy-5-ketofructose 1-phosphate; 2-Amino-3,7-dideoxy-D-threo-hept-6-ulosonic acid; L-Homophenylalanine; 2-Oxo-4-phenylbutyric acid; 2-Benzylmalic acid; 3-Benzylmalic acid; (4R,5R)-4,5-Dihydroxycyclohexa-1(6),2-diene-1-carboxylate

This pathway is Phenylalanine, tyrosine and tryptophan biosynthesis - Shewanella glacialimarina.
KEGG pathway sgla00400
Class: Metabolism > Amino acid metabolism

## Modules complete in this genome
Shikimate pathway, phosphoenolpyruvate + erythrose-4P => chorismate (M00022)
Tryptophan biosynthesis, chorismate => tryptophan (M00023)
Phenylalanine biosynthesis, chorismate => phenylpyruvate => phenylalanine (M00024)
Tyrosine biosynthesis, chorismate => HPP => tyrosine (M00025)

## Related pathways
Glycolysis / Gluconeogenesis; Pentose phosphate pathway; Ubiquinone and other terpenoid-quinone biosynthesis; Tyrosine metabolism; Phenylalanine metabolism; Benzoate degradation; Tryptophan metabolism; Carbon fixation by Calvin cycle; Folate biosynthesis
